Organism: Pyrus bretschneideri
Source: PlantRegMap
Method: promoter motif matches that lie in conserved elements or pass the FunTFBS conservation filter

Targets with a functional binding site (FunTFBS) (20):
Pbr036578.1, Pbr040795.1, Pbr017702.1, Pbr002629.1, Pbr007035.1, Pbr003933.1, Pbr014411.1, Pbr014941.1, Pbr018373.1, Pbr026580.1, Pbr037885.1, Pbr014960.1, Pbr011336.1, Pbr020965.1, Pbr013861.1, Pbr028976.1, Pbr029279.1, Pbr029502.1, Pbr042483.1, Pbr005398.2

Targets with a motif in a conserved element (75):
Pbr042888.1, Pbr027110.1, Pbr013297.1, Pbr017802.1, Pbr003426.1, Pbr008740.1, Pbr000037.1, Pbr042486.1, Pbr032960.1, Pbr022202.1, Pbr030479.1, Pbr035261.1, Pbr025271.1, Pbr023937.1, Pbr010298.1, Pbr031410.1, Pbr011055.1, Pbr022732.1, Pbr000282.1, Pbr019675.1, Pbr042213.1, Pbr006449.1, Pbr028216.1, Pbr041294.1, Pbr041033.1,
Pbr006486.1, Pbr010956.1, Pbr017807.1, Pbr036583.1, Pbr034912.1, Pbr030410.1, Pbr020294.1, Pbr018767.1, Pbr041091.1, Pbr009422.1, Pbr026455.1, Pbr015308.1, Pbr035370.1, Pbr000022.1, Pbr037616.1, Pbr034762.1, Pbr011068.1, Pbr009069.1, Pbr005900.1, Pbr028830.1, Pbr040861.1, Pbr007291.1, Pbr041662.1, Pbr010857.1, Pbr026903.1,
Pbr028626.1, Pbr009246.1, Pbr023255.1, Pbr005160.1, Pbr037651.1, Pbr000879.2, Pbr000021.1, Pbr019663.1, Pbr029778.1, Pbr028308.1, Pbr031203.1, Pbr029482.1, Pbr001900.1, Pbr022122.1, Pbr025129.1, Pbr022379.1, Pbr027171.1, Pbr042229.1, Pbr005171.1, Pbr041628.1, Pbr029539.1, Pbr032834.1, Pbr019746.1, Pbr008278.1, Pbr012890.1

Regulon: Pbr006687.1 targets
